Organism: Canis lupus familiaris

Receptors in cell-cell communication lists:
1. XCR1: listed by ConnectomeDB2025; inferred from the human pair; PMID 11446740, 9632725

Ligand: LOC490356